A KEGG organism pathway
Organism: Phormidium sp. PBR-2020 (Prokaryotes > Bacteria > Cyanobacteriota > Phormidium)
The steps and any description are KEGG's general ones. This genome's genes are matched to them by orthology.

Genes:
secY (JWS08_06805): preprotein translocase subunit SecY [K03076]
secE (JWS08_09225): preprotein translocase subunit SecE [K03073]
secG (JWS08_08040): preprotein translocase subunit SecG [K03075]
secD (JWS08_17880): protein translocase subunit SecD [K03072]
secF (JWS08_17875): protein translocase subunit SecF [K03074]
yidC (JWS08_10780): membrane protein insertase YidC [K03217]
secA (JWS08_17750): preprotein translocase subunit SecA [K03070; EC 7.4.2.8]
ffh (JWS08_21205): signal recognition particle protein [K03106; EC 3.6.5.4]
ffs (JWS08_04345): signal recognition particle sRNA small type [K01983]
ftsY (JWS08_09440): signal recognition particle-docking protein FtsY [K03110]
JWS08_16545: ArsA family ATPase [K01551; EC 7.3.2.7, 7.3.-.-]
JWS08_16775: TatA/E family twin arginine-targeting protein translocase [K03116]
tatC (JWS08_19285): twin-arginine translocase subunit TatC [K03118]
lepB (JWS08_04090): signal peptidase I [K03100; EC 3.4.21.89]
lepB (JWS08_09670): signal peptidase I [K03100; EC 3.4.21.89]
JWS08_18770: lipoprotein signal peptidase [K03101; EC 3.4.23.36]

Name of this pathway: Protein export - Phormidium sp. PBR-2020
KEGG pathway phor03060
Class: Genetic Information Processing > Folding, sorting and degradation
